MapMan bin: Photosynthesis > photophosphorylation > photosystem I > LHC-I complex > component LHCa5
Species: Chenopodium quinoa
Database: MapMan bin assignment (PLAZA 5.0)
Identifier: 1.1.4.1.5
Parent bin: Photosynthesis > photophosphorylation > photosystem I > LHC-I complex

Genes assigned to this bin (2):
- AUR62015875
- AUR62020348
